Organism: Coprinopsis marcescibilis. Proteins placed by automatic annotation (unreviewed entries).

Sub-pathway: glycerone phosphate from glycerol (oxidative route)
Step 2 of 2: glycerone kinase (EC 2.7.1.29); triokinase (EC 2.7.1.28). Genes: FA15DRAFT_752477 (A0A5C3LAH7)
  dihydroxyacetone + ATP = dihydroxyacetone phosphate + ADP + H(+) [RHEA:15773]
  D-glyceraldehyde + ATP = D-glyceraldehyde 3-phosphate + ADP + H(+) [RHEA:13941]

Pathway: glycerol fermentation (polyol metabolism) in Coprinopsis marcescibilis.
